A KEGG organism pathway
Organism: Salinisphaera sp. LB1 (Prokaryotes > Bacteria > other Gammaproteobacteria > Salinisphaera)
The steps and any description are KEGG's general ones. This genome's genes are matched to them by orthology.

Reactions:
Benzoyl phosphate => Benzoate. Benzoyl phosphate + H2O <=> Benzoate + Orthophosphate (R01421, EC 3.6.1.7). Catalysed by acylphosphatase: SALB1_0973.
4-Hydroxy-3-methoxy-benzaldehyde => Vanillate. 4-Hydroxy-3-methoxy-benzaldehyde + NAD+ + H2O <=> Vanillate + NADH + H+ (R05699, EC 1.2.1.67). Catalysed by vanillin dehydrogenase: SALB1_1072.
Vanillate => 3,4-Dihydroxybenzoate. Vanillate + Oxygen + NADH + H+ <=> 3,4-Dihydroxybenzoate + NAD+ + H2O + Formaldehyde (R05274, EC 1.14.13.82). Catalysed by vanillate monooxygenase: SALB1_1089; vanillate monooxygenase ferredoxin subunit: SALB1_1091.
Benzamide => Benzoate. Benzamide + H2O <=> Benzoate + Ammonia (R05590, EC 3.5.1.4). Catalysed by amidase: SALB1_2714, SALB1_3592.
2-Pyrone-4,6-dicarboxylate => (1E)-4-Oxobut-1-ene-1,2,4-tricarboxylate. 2-Pyrone-4,6-dicarboxylate + H2O <=> (1E)-4-Oxobut-1-ene-1,2,4-tricarboxylate (R04277, EC 3.1.1.57). Catalysed by 2-pyrone-4,6-dicarboxylate lactonase: SALB1_0063.

The pathway described above: Aminobenzoate degradation - Salinisphaera sp. LB1
KEGG pathway saln00627
Class: Metabolism > Xenobiotics biodegradation and metabolism
